LPS core biosynthesis in Candidatus Blochmanniella vafra str. BVAF

Class: Bacterial outer membrane biogenesis. Proteins placed by automatic annotation (unreviewed entries).

Member: D-glycero-beta-D-manno-heptose-7-phosphate kinase (EC 2.7.1.167); D-glycero-beta-D-manno-heptose 1-phosphate adenylyltransferase (EC 2.7.7.70). Genes: hldE (BVAF_063, E8Q6N3)
  D-glycero-beta-D-manno-heptose 7-phosphate + ATP = D-glycero-beta-D-manno-heptose 1,7-bisphosphate + ADP + H(+) [RHEA:27473]
  D-glycero-beta-D-manno-heptose 1-phosphate + ATP + H(+) = ADP-D-glycero-beta-D-manno-heptose + diphosphate [RHEA:27465]
Member: lipid IVA 3-deoxy-D-manno-octulosonic acid transferase (EC 2.4.99.12); (Kdo)-lipid IVA 3-deoxy-D-manno-octulosonic acid transferase (EC 2.4.99.13). Genes: kdtA (BVAF_612, E8Q788)
  lipid IVA (E. coli) + CMP-3-deoxy-beta-D-manno-octulosonate = alpha-Kdo-(2->6)-lipid IVA (E. coli) + CMP + H(+) [RHEA:28066]
  alpha-Kdo-(2->6)-lipid IVA (E. coli) + CMP-3-deoxy-beta-D-manno-octulosonate = alpha-Kdo-(2->4)-alpha-Kdo-(2->6)-lipid IVA (E. coli) + CMP + H(+) [RHEA:28062]
Other members. Genes: hldD (BVAF_610, E8Q786)
